# Pantothenate and CoA biosynthesis - Elizabethkingia ursingii
KEGG pathway ego00770
Organism: Elizabethkingia ursingii (Prokaryotes > Bacteria > Bacteroidota > Elizabethkingia)
The steps and any description are KEGG's general ones. This genome's genes are matched to them by orthology.
Class: Metabolism > Metabolism of cofactors and vitamins

Pantothenate biosynthesis, valine/L-aspartate => pantothenate (module M00119, complete in this genome)
Step 1: L-Valine <=> 3-Methyl-2-oxobutanoic acid. L-Valine + 2-Oxoglutarate <=> 3-Methyl-2-oxobutanoic acid + L-Glutamate (R01214, EC 2.6.1.42). Catalysed by branched-chain amino acid aminotransferase: BBD34_18420.
Step 2: 3-Methyl-2-oxobutanoic acid => 2-Dehydropantoate. 5,10-Methylenetetrahydrofolate + 3-Methyl-2-oxobutanoic acid + H2O <=> Tetrahydrofolate + 2-Dehydropantoate (R01226, EC 2.1.2.11). Catalysed by 3-methyl-2-oxobutanoate hydroxymethyltransferase: BBD34_08395.
Step 3: 2-Dehydropantoate <=> (R)-Pantoate. (R)-Pantoate + NADP+ <=> 2-Dehydropantoate + NADPH + H+ (R02472, EC 1.1.1.169). Catalysed by 2-dehydropantoate 2-reductase: BBD34_07010.
Step 4: New starting compound: L-Aspartate => beta-Alanine. L-Aspartate <=> beta-Alanine + CO2 (R00489, EC 4.1.1.11). Catalysed by aspartate 1-decarboxylase: BBD34_11670.
Step 5: (R)-Pantoate + beta-Alanine => Pantothenate. ATP + (R)-Pantoate + beta-Alanine <=> AMP + Diphosphate + Pantothenate (R02473, EC 6.3.2.1). Catalysed by pantoate--beta-alanine ligase: BBD34_05750.

Coenzyme A biosynthesis, pantothenate => CoA (module M00120, complete in this genome)
Step 1: Pantothenate => D-4'-Phosphopantothenate. ATP + Pantothenate <=> ADP + D-4'-Phosphopantothenate (R03018, EC 2.7.1.33). Catalysed by type III pantothenate kinase: BBD34_09020.
Step 2: D-4'-Phosphopantothenate => (R)-4'-Phosphopantothenoyl-L-cysteine. CTP + D-4'-Phosphopantothenate + L-Cysteine <=> CMP + Diphosphate + (R)-4'-Phosphopantothenoyl-L-cysteine (R04231, EC 6.3.2.5). Catalysed by phosphopantothenoylcysteine decarboxylase / phosphopantothenate---cysteine ligase: BBD34_08640.
Step 3: (R)-4'-Phosphopantothenoyl-L-cysteine => Pantetheine 4'-phosphate. (R)-4'-Phosphopantothenoyl-L-cysteine <=> Pantetheine 4'-phosphate + CO2 (R03269, EC 4.1.1.36). Catalysed by phosphopantothenoylcysteine decarboxylase / phosphopantothenate---cysteine ligase: BBD34_08640.
Step 4: Pantetheine 4'-phosphate <=> Dephospho-CoA. ATP + Pantetheine 4'-phosphate <=> Diphosphate + Dephospho-CoA (R03035, EC 2.7.7.3). Catalysed by pantetheine-phosphate adenylyltransferase: BBD34_06390.
Step 5: Dephospho-CoA => CoA. ATP + Dephospho-CoA <=> ADP + CoA (R00130, EC 2.7.1.24). Catalysed by dephospho-CoA kinase: BBD34_10980.

Further reactions
CoA + Apo-[acyl-carrier protein] => Acyl-carrier protein + Adenosine 3',5'-bisphosphate. CoA + Apo-[acyl-carrier protein] <=> Adenosine 3',5'-bisphosphate + Acyl-carrier protein (R01625, EC 2.7.8.-). Catalysed by 4'-phosphopantetheinyl transferase: BBD34_12460.
Acyl-carrier protein => Pantetheine 4'-phosphate + Apo-[acyl-carrier protein]. Acyl-carrier protein + H2O <=> Pantetheine 4'-phosphate + Apo-[acyl-carrier protein] (R01623, EC 3.1.4.14). Catalysed by acyl carrier protein phosphodiesterase: BBD34_11925.
Pyruvate => (S)-2-Acetolactate. (S)-2-Acetolactate + CO2 <=> 2 Pyruvate (R00226, EC 2.2.1.6). Catalysed by acetolactate synthase I/II/III large subunit: BBD34_06500; acetolactate synthase I/III small subunit: BBD34_06495.
(S)-2-Acetolactate => (R)-2,3-Dihydroxy-3-methylbutanoate. (R)-2,3-Dihydroxy-3-methylbutanoate + NADP+ <=> (S)-2-Acetolactate + NADPH + H+ (R04439, EC 1.1.1.86). Catalysed by ketol-acid reductoisomerase: BBD34_06490.
(R)-2,3-Dihydroxy-3-methylbutanoate => 3-Methyl-2-oxobutanoic acid. (R)-2,3-Dihydroxy-3-methylbutanoate <=> 3-Methyl-2-oxobutanoic acid + H2O (R04441, EC 4.2.1.9). Catalysed by dihydroxy-acid dehydratase: BBD34_06505.
3-Ureidopropionate => beta-Alanine. 3-Ureidopropionate + H2O <=> beta-Alanine + CO2 + Ammonia (R00905, EC 3.5.1.6). Catalysed by beta-ureidopropionase: BBD34_17965.
Pantetheine => Pantetheine 4'-phosphate. ATP + Pantetheine <=> ADP + Pantetheine 4'-phosphate (R02971, EC 2.7.1.33). Catalysed by type III pantothenate kinase: BBD34_09020.
N-((R)-Pantothenoyl)-L-cysteine => (R)-4'-Phosphopantothenoyl-L-cysteine. ATP + N-((R)-Pantothenoyl)-L-cysteine <=> ADP + (R)-4'-Phosphopantothenoyl-L-cysteine (R04391, EC 2.7.1.33). Catalysed by type III pantothenate kinase: BBD34_09020.

Other genes on the map
BBD34_17855: 4'-phosphopantetheinyl transferase

Modules complete in this genome
Valine/isoleucine biosynthesis, pyruvate => valine / 2-oxobutanoate => isoleucine (M00019)
Pantothenate biosynthesis, valine/L-aspartate => pantothenate (M00119)
Coenzyme A biosynthesis, pantothenate => CoA (M00120)
